Peptidyl-diphthamide biosynthesis in Pantherophis guttatus

Class: Protein modification. Proteins placed by automatic annotation (unreviewed entries).

Member: diphthine--ammonia ligase (EC 6.3.1.14). Genes: DPH6 (A0A6P9BR98)
  diphthine-[translation elongation factor 2] + NH4(+) + ATP = diphthamide-[translation elongation factor 2] + AMP + diphosphate + H(+) [RHEA:19753]
Member: 2-(3-amino-3-carboxypropyl)histidine synthase (EC 2.5.1.108). Genes: DPH1 (A0A6P9C8B7)
  L-histidyl-[translation elongation factor 2] + S-adenosyl-L-methionine = 2-[(3S)-amino-3-carboxypropyl]-L-histidyl-[translation elongation factor 2] + S-methyl-5'-thioadenosine + H(+) [RHEA:36783]
Member: diphthine methyl ester synthase (EC 2.1.1.314). Genes: DPH5 (A0A6P9DDJ8)
  2-[(3S)-amino-3-carboxypropyl]-L-histidyl-[translation elongation factor 2] + 4 S-adenosyl-L-methionine = diphthine methyl ester-[translation elongation factor 2] + 4 S-adenosyl-L-homocysteine + 3 H(+) [RHEA:42652]
Other members. Genes: DPH2 (A0A6P9BHM9)
